Organism: Zea mays NC358
Source: MaizeGDB_E2P2_NC358 E2P2 pathway table (computationally predicted pathway/genome database)

Reaction steps:
1. L-tyrosine + dioxygen + a reduced [NADPH-hemoprotein reductase] => N-hydroxy-L-tyrosine + H2O + an oxidized [NADPH-hemoprotein reductase] + H+ (EC 1.14.13.41)
   no enzyme is linked to this step in the database
2. N-hydroxy-L-tyrosine + dioxygen + a reduced [NADPH-hemoprotein reductase] => N,N-dihydroxy-L-tyrosine + an oxidized [NADPH-hemoprotein reductase] + H2O (EC 1.14.13.41)
   no enzyme is linked to this step in the database
3. H+ + N,N-dihydroxy-L-tyrosine => (E)-4-hydroxyphenylacetaldehyde oxime + CO2 + H2O (EC 1.14.13.41)
   no enzyme is linked to this step in the database
4. (E)-4-hydroxyphenylacetaldehyde oxime => (Z)-[(4-hydroxyphenyl)acetaldehyde oxime]
   no enzyme is linked to this step in the database
5. (Z)-[(4-hydroxyphenyl)acetaldehyde oxime] => 4-hydroxyphenylacetonitrile + H2O
   no enzyme is linked to this step in the database
6. 4-hydroxyphenylacetonitrile + dioxygen + a reduced [NADPH-hemoprotein reductase] => (S)-4-hydroxymandelonitrile + H2O + an oxidized [NADPH-hemoprotein reductase] (EC 1.14.13.42)
   no enzyme is linked to this step in the database
7. UDP-α-D-glucose + (S)-4-hydroxymandelonitrile => H+ + UDP + dhurrin (EC 2.4.1.85)
   enzyme: cyanohydrin beta-glucosyltransferase, encoded by Zm00037ab057990, Zm00037ab061960, Zm00037ab138820, Zm00037ab247600

Genes (4): Zm00037ab057990, Zm00037ab061960, Zm00037ab138820, Zm00037ab247600

Pathway name: dhurrin biosynthesis

Identifier: PWY-861
Pathway class: Cyanogenic Glucoside Biosynthesis
Evidence in the reference record: computational

Summary (from the reference record of this pathway):
Dhurrin is a cyanogenic glucoside produced by seedlings of Sorghum bicolor. It functions as a plant defense compound. [PMID 11312134, 10585420]
